Organism: Homo sapiens
Modification: phosphorylation
Evidence: text mining, prediction, high-throughput screens or automatic expansion of pathway diagrams; not curated as such by hand; the effect may be indirect

Proteins and sites reported downstream:
CDKN1A: Thr145 [REACH, Sparser; PMID 15001356]
GRIA1: Ser849 [Sparser; PMID 32703948]
PPP1R12A: Thr696 [Sparser; PMID 25168281]

Upstream protein: ZGPAT
Protein name: Zinc finger CCCH-type with G patch domain-containing protein